Fructose and mannose metabolism in Lactobacillus rodentium DSM 24759
Subsystem of AGORA2 Lactobacillus rodentium DSM 24759, a genome-scale metabolic model of Lactobacillus rodentium DSM 24759, version 2.01. It holds 4 reactions and 4 genes.
Reactions are grouped by the subsystem they have in other AGORA2 strains.

1. D-Fructose 1-Phosphate D-Glyceraldehyde-3-Phosphate-Lyase (FBA2), EC 4.1.2.13
   D-Fructose 1-phosphate ⇌ Dihydroxyacetone phosphate + D-Glyceraldehyde  (cytoplasm)
   Genes: Lactobacillus_rodentium_DSM_24759__.RAST.CDS.459

2. Hexokinase (D-Fructose:ATP) (HEX7), EC 2.7.1.1, 2.7.1.4
   ATP + D-Fructose → ADP + D-Fructose 6-phosphate + H+  (cytoplasm)
   Genes: Lactobacillus_rodentium_DSM_24759__.RAST.CDS.844

3. D-Fructose-6-phosphate D-erythrose-4-phosphate-lyase (F6PE4PL), EC 4.1.2.22
   D-Fructose 6-phosphate + phosphate → Acetyl phosphate + D-Erythrose 4-phosphate + H2O  (cytoplasm)
   Genes: Lactobacillus_rodentium_DSM_24759__.RAST.CDS.674

4. Mannose-6-Phosphate Isomerase (MAN6PI), EC 5.3.1.8
   D-Mannose 6-phosphate ⇌ D-Fructose 6-phosphate  (cytoplasm)
   Genes: Lactobacillus_rodentium_DSM_24759__.RAST.CDS.512

Genes: Lactobacillus_rodentium_DSM_24759__.RAST.CDS.674, Lactobacillus_rodentium_DSM_24759__.RAST.CDS.459, Lactobacillus_rodentium_DSM_24759__.RAST.CDS.844, Lactobacillus_rodentium_DSM_24759__.RAST.CDS.512